# Cell cycle organisation > mitosis and meiosis > chromatin condensation > condensin II complex > component CAP-G2

Organism: Pisum sativum
Source: MapMan bin assignment (PLAZA 5.0)

Genes assigned to this bin (4):
- Psat3g174680
- Psat3g174600
- Psat2g171280
- Psat0s3193g0080

Identifier: 13.3.1.3.2
Parent bin: Cell cycle organisation > mitosis and meiosis > chromatin condensation > condensin II complex
